Organism: Arabidopsis thaliana
Source: MapMan bin assignment (MapMan store resource 532)

Genes assigned to this bin (4):
- AT5G09540 (Chaperone DnaJ-domain superfamily protein)
- EIP9 (Chaperone DnaJ-domain superfamily protein)
- AT2G01710 (Chaperone DnaJ-domain superfamily protein)
- AT1G62970 (Chaperone DnaJ-domain superfamily protein)

MapMan bin: Chromatin organisation > DNA methylation > RNA-directed DNA methylation (RdDM) pathway > downstream SUVH-DNAJ methylation reader complex > chaperone component DNAJ1/2
Identifier: 12.5.1.16.2
Parent bin: Chromatin organisation > DNA methylation > RNA-directed DNA methylation (RdDM) pathway > downstream SUVH-DNAJ methylation reader complex
